A KEGG organism pathway
Organism: Luteimonas chenhongjianii (Prokaryotes > Bacteria > other Gammaproteobacteria > Luteimonas)
Derived from the reference map by orthology, which does not show that the pathway is active here.
Only part of this genome's gene assignments is listed here.

## Interactions and regulation (reference wiring, genes placed by orthology)
Key: -> activation, -| inhibition, => induced expression, =| repressed expression, --- binding, -+- dissociation, ..> indirect effect, -/- lost interaction, ... state change.
CNR27_09530 [cheR] -> CNR27_09535 [mcp]/CNR27_09555 [mcp] (methylation, inhibition)
CNR27_09520 [cheB] -> CNR27_09535 [mcp]/CNR27_09555 [mcp] (demethylation, inhibition)
the complex of fliN + fliG ..> motC

## Genes
CNR27_09530: chemotaxis protein CheR [K00575; EC 2.1.1.80]
fliG (CNR27_09690): flagellar motor switch protein FliG [K02410]
fliN (CNR27_09655): flagellar motor switch protein FliN [K02417]
motC (CNR27_09590): chemotaxis protein MotA [K02556]
CNR27_09535: methyl-accepting chemotaxis protein [K03406]
CNR27_09555: methyl-accepting chemotaxis protein [K03406]
CNR27_09520: chemotaxis response regulator protein-glutamate methylesterase [K03412; EC 3.1.1.61, 3.5.1.44]

The pathway described above: Bacterial chemotaxis - Luteimonas chenhongjianii
KEGG pathway lum02030
Class: Cellular Processes > Cell motility

Chemotaxis is the process by which cells sense chemical gradients in their environment and then move towards more favorable conditions. In chemotaxis, events at the receptors control autophosphorylation of the CheA histidine kinase, and the phosphohistidine is the substrate for the response regulator CheY, which catalyzes the transfer of the phosphoryl group to a conserved aspartate. The resulting CheY-P can interact with the switch mechanism in the motor. This interaction causes a change in behavior, such as in direction or speed of rotation of flagella.
